# Nucleotide excision repair - Cronobacter dublinensis
KEGG pathway cdm03420
Organism: Cronobacter dublinensis (Prokaryotes > Bacteria > Enterobacteria > Cronobacter)
Projected from a reference pathway through KEGG orthologs, so not all of it need apply to this organism.
Class: Genetic Information Processing > Replication and repair

Nucleotide excision repair (NER) is a mechanism to recognize and repair bulky DNA damage caused by compounds, environmental carcinogens, and exposure to UV-light. In humans hereditary defects in the NER pathway are linked to at least three diseases: xeroderma pigmentosum (XP), Cockayne syndrome (CS), and trichothiodystrophy (TTD). The repair of damaged DNA involves at least 30 polypeptides within two different sub-pathways of NER known as transcription-coupled repair (TCR-NER) and global genome repair (GGR-NER). TCR refers to the expedited repair of lesions located in the actively transcribed strand of genes by RNA polymerase II (RNAP II). In GGR-NER the first step of damage recognition involves XPC-hHR23B complex together with XPE complex (in prokaryotes, uvrAB complex). The following steps of GGR-NER and TCR-NER are similar.

## Genes
- AFK67_08070: transcription-repair coupling factor [K03723; EC 5.6.2.4]
- AFK67_18370: excinuclease ABC subunit A [K03701]
- AFK67_06560: excinuclease ABC subunit B [K03702]
- uvrC (AFK67_12630): excinuclease ABC subunit C [K03703]
- uvrD (AFK67_01380): DNA-dependent helicase II [K03657; EC 5.6.2.4]
- AFK67_20435: DNA polymerase I [K02335; EC 2.7.7.7]
- ligA (AFK67_14710): aromatic ring-opening dioxygenase LigA [K01972; EC 6.5.1.2]
- ligB (AFK67_20295): aromatic ring-opening dioxygenase LigB [K01972; EC 6.5.1.2]
